A KEGG organism pathway
Organism: Methanobacterium alkalithermotolerans (Prokaryotes > Archaea > Methanobacteriota > Methanobacterium)
Derived from the reference map by orthology, which does not show that the pathway is active here.

Genes:
- trpE (HYG87_07640): anthranilate synthase component I [K01657; EC 4.1.3.27]
- HYG87_07645: aminodeoxychorismate/anthranilate synthase component II [K01658; EC 4.1.3.27]
- HYG87_02260: glutamate decarboxylase [K01580; EC 4.1.1.15]
- HYG87_07295: AMP-binding protein [K01897; EC 6.2.1.3]
- secY (HYG87_09245): preprotein translocase subunit SecY [K03076]
- ftsY (HYG87_07445): signal recognition particle-docking protein FtsY [K03110]
- ffh (HYG87_05820): signal recognition particle protein [K03106; EC 3.6.5.4]

This pathway is Quorum sensing - Methanobacterium alkalithermotolerans.
KEGG pathway meme02024
Class: Cellular Processes > Cellular community - prokaryotes

Quorum sensing (QS) is a regulatory system that allows bacteria to share information about cell density and adjust gene expression accordingly. All QS bacteria produce and release chemical signal molecules called autoinducers (AIs) that increase in concentration as a function of cell density. The most commonly studied AIs belong to one of the following three categories: acylated homoserine lactones, also referred to as AI-1, used by Gram-negative bacteria; peptide signals, used by Gram-positive bacteria; and AI-2, used by both Gram-negative and Gram-positive bacteria. QS can be divided into at least 4 steps: production of AIs by the bacterial cell; release of AIs, either actively or passively, into the surrounding environment; recognition of AIs by specific receptors; and leading to changes in gene regulation once they exceed a threshold concentration. The processes controlled by QS include virulence, competence, conjugation, antibiotic production, motility, sporulation, and biofilm formation.
